Organism: Mycobacterium marinum M. Proteins placed by automatic annotation (unreviewed entries).

Member: assimilatory sulfite reductase (ferredoxin) (EC 1.8.7.1). Genes: nirB (MMAR_0516, B2HN41)
  hydrogen sulfide + 6 oxidized [2Fe-2S]-[ferredoxin] + 3 H2O = sulfite + 6 reduced [2Fe-2S]-[ferredoxin] + 7 H(+) [RHEA:23132]

Pathway: nitrate reduction (assimilation) (nitrogen metabolism) in Mycobacterium marinum M.
